Pathway: Lysine degradation - Euwallacea fornicatus (polyphagous shot-hole borer)
KEGG pathway efor00310
Organism: Euwallacea fornicatus (polyphagous shot-hole borer) (Eukaryotes > Animals > Insects > Coleoptera)
The steps and any description are KEGG's general ones. This genome's genes are matched to them by orthology.
Only part of this genome's gene assignments is listed here.
Class: Metabolism > Amino acid metabolism

Lysine degradation, lysine => saccharopine => acetoacetyl-CoA (module M00032, complete in this genome):
1. L-Lysine => N6-(L-1,3-Dicarboxypropyl)-L-lysine. N6-(L-1,3-Dicarboxypropyl)-L-lysine + NADP+ + H2O <=> L-Lysine + 2-Oxoglutarate + NADPH + H+ (R00716, EC 1.5.1.8). Catalysed by alpha-aminoadipic semialdehyde synthase: LKRSDH (136348019).
2. N6-(L-1,3-Dicarboxypropyl)-L-lysine <=> L-2-Aminoadipate 6-semialdehyde. N6-(L-1,3-Dicarboxypropyl)-L-lysine + NAD+ + H2O <=> L-Glutamate + L-2-Aminoadipate 6-semialdehyde + NADH + H+ (R02313, EC 1.5.1.9). Catalysed by alpha-aminoadipic semialdehyde synthase: LKRSDH.
3. L-2-Aminoadipate 6-semialdehyde => L-2-Aminoadipate. L-2-Aminoadipate 6-semialdehyde + NAD+ + H2O <=> L-2-Aminoadipate + NADH + H+ (R03102, EC 1.2.1.31). Catalysed by aldehyde dehydrogenase family 7 member A1: Aldh7A1 (136349048). Alternatively: L-2-Aminoadipate 6-semialdehyde + NADP+ + H2O <=> L-2-Aminoadipate + NADPH + H+ (R03103, EC 1.2.1.31). Catalysed by aldehyde dehydrogenase family 7 member A1: Aldh7A1.
4. L-2-Aminoadipate <=> 2-Oxoadipate. L-2-Aminoadipate + 2-Oxoglutarate <=> 2-Oxoadipate + L-Glutamate (R01939, EC 2.6.1.39). Catalysed by kynurenine/2-aminoadipate aminotransferase: 136342281.
5. 2-Oxoadipate + Enzyme N6-(lipoyl)lysine => [Dihydrolipoyllysine-residue succinyltransferase] S-glutaryldihydrolipoyllysine. 2-Oxoadipate + Enzyme N6-(lipoyl)lysine <=> [Dihydrolipoyllysine-residue succinyltransferase] S-glutaryldihydrolipoyllysine + CO2 (R01940, EC 1.2.4.-). Catalysed by 2-oxoadipate dehydrogenase E1 component: 136348759. Alternatively: 2-Oxoadipate + Thiamin diphosphate <=> 4-Carboxy-1-hydroxybutyryl-ThPP + CO2 (R13166, EC 1.2.4.-). Catalysed by 2-oxoadipate dehydrogenase E1 component: 136348759. Then: 4-Carboxy-1-hydroxybutyryl-ThPP + Enzyme N6-(lipoyl)lysine <=> [Dihydrolipoyllysine-residue succinyltransferase] S-glutaryldihydrolipoyllysine + Thiamin diphosphate (R13167, EC 1.2.4.-). Catalysed by 2-oxoadipate dehydrogenase E1 component: 136348759.
6. [Dihydrolipoyllysine-residue succinyltransferase] S-glutaryldihydrolipoyllysine => Glutaryl-CoA. Glutaryl-CoA + Enzyme N6-(dihydrolipoyl)lysine <=> CoA + [Dihydrolipoyllysine-residue succinyltransferase] S-glutaryldihydrolipoyllysine (R02571, EC 2.3.1.61). Catalysed by 2-oxoglutarate dehydrogenase E2 component (dihydrolipoamide succinyltransferase): 136345529.
- Alternative to steps 5-6: 2-Oxoadipate => Glutaryl-CoA. 2-Oxoadipate + CoA + NAD+ <=> Glutaryl-CoA + CO2 + NADH + H+ (R01933, EC 1.2.1.-). Catalysed by dihydrolipoyl dehydrogenase: 136347260; 2-oxoglutarate dehydrogenase E2 component (dihydrolipoamide succinyltransferase): 136345529; 2-oxoadipate dehydrogenase E1 component: 136348759.
7. New starting compound: Enzyme N6-(dihydrolipoyl)lysine => Enzyme N6-(lipoyl)lysine. Enzyme N6-(dihydrolipoyl)lysine + NAD+ <=> Enzyme N6-(lipoyl)lysine + NADH + H+ (R07618, EC 1.8.1.4). Catalysed by dihydrolipoyl dehydrogenase: 136347260.
8. From the product of step 6: Glutaryl-CoA => Crotonoyl-CoA. Glutaryl-CoA + Electron-transferring flavoprotein <=> Crotonoyl-CoA + Reduced electron-transferring flavoprotein + CO2 (R02488, EC 1.3.8.6). Catalysed by glutaryl-CoA dehydrogenase: 136350595.
9. Crotonoyl-CoA => (S)-3-Hydroxybutanoyl-CoA. (S)-3-Hydroxybutanoyl-CoA <=> Crotonoyl-CoA + H2O (R03026, EC 4.2.1.17). Catalysed by enoyl-CoA hydratase: Echs1 (136340371); enoyl-CoA hydratase / long-chain 3-hydroxyacyl-CoA dehydrogenase: Mtpalpha (136348912).
10. (S)-3-Hydroxybutanoyl-CoA <=> Acetoacetyl-CoA. (S)-3-Hydroxybutanoyl-CoA + NAD+ <=> Acetoacetyl-CoA + NADH + H+ (R01975, EC 1.1.1.35). Catalysed by 3-hydroxyacyl-CoA dehydrogenase: 136340427.

Further reactions:
- Acetoacetyl-CoA => Acetyl-CoA. 2 Acetyl-CoA <=> CoA + Acetoacetyl-CoA (R00238, EC 2.3.1.9). Catalysed by acetyl-CoA C-acetyltransferase: Acat1 (136348893), Acat2 (136350527).
- Protein lysine => Procollagen 5-hydroxy-L-lysine. Protein lysine + 2-Oxoglutarate + Oxygen <=> Procollagen 5-hydroxy-L-lysine + Succinate + CO2 (R03376, EC 1.14.11.4). Catalysed by procollagen-lysine,2-oxoglutarate 5-dioxygenase, invertebrate: Plod (136344126).
- Procollagen 5-hydroxy-L-lysine => 5-(D-Galactosyloxy)-L-lysine-procollagen. UDP-alpha-D-galactose + Procollagen 5-hydroxy-L-lysine <=> UDP + 5-(D-Galactosyloxy)-L-lysine-procollagen (R03380, EC 2.4.1.50). Catalysed by collagen beta-1,O-galactosyltransferase: 136348426.
- L-Hydroxylysine => 5-Phosphooxy-L-lysine. GTP + L-Hydroxylysine <=> GDP + 5-Phosphooxy-L-lysine (R03378, EC 2.7.1.81). Catalysed by hydroxylysine kinase: 136339780.
- Protein lysine => Protein N6-methyl-L-lysine. Protein lysine + S-Adenosyl-L-methionine <=> Protein N6-methyl-L-lysine + S-Adenosyl-L-homocysteine (R03875, EC 2.1.1.354, 2.1.1.355, 2.1.1.356, 2.1.1.357, 2.1.1.360, 2.1.1.361, 2.1.1.367, 2.1.1.60). Catalysed by [histone H3]-lysine9 N-methyltransferase (ecotropic virus integration site 1 protein): ham (136347444); [histone H3]-lysine4 N-trimethyltransferase ASH1L: ash1 (136343151); [histone H3]-lysine4 N-trimethyltransferase MLL1: trx (136348455); [histone H3]-lysine4 N-trimethyltransferase MLL3: 136348909; [histone H3]-lysine4 N-trimethyltransferase MLL5: upSET (136349520); [histone H3]-lysine9 N-trimethyltransferase SUV39H: 136342998; [histone H3]-lysine9 N-trimethyltransferase EHMT: G9a (136338829); [histone H3]-lysine4 N-trimethyltransferase SETD1: Set1 (136347479); [histone H3]-lysine36 N-dimethyltransferase NSD2: NSD (136346582); [histone H3]-lysine4/36 N-trimethyltransferase SMYD: Smyd3 (136343484); [histone H3]-lysine79 N-trimethyltransferase: 136350663; [histone H4]-lysine20 N-methyltransferase SETD8: 136342731; [histone H3]-lysine27 N-trimethyltransferase EZH2: E(z) (136344500); [histone H3]-lysine36 N-dimethyltransferase SETMAR: 136338706, 136342826; calmodulin-lysine N-methyltransferase: 136338796.
- Protein N6-methyl-L-lysine => Protein N6,N6-dimethyl-L-lysine. S-Adenosyl-L-methionine + Protein N6-methyl-L-lysine <=> S-Adenosyl-L-homocysteine + Protein N6,N6-dimethyl-L-lysine (R04866, EC 2.1.1.354, 2.1.1.355, 2.1.1.356, 2.1.1.357, 2.1.1.360, 2.1.1.362, 2.1.1.60). Catalysed by [histone H3]-lysine4 N-trimethyltransferase ASH1L: ash1; [histone H3]-lysine4 N-trimethyltransferase MLL1: trx; [histone H3]-lysine4 N-trimethyltransferase MLL3: 136348909; [histone H3]-lysine4 N-trimethyltransferase MLL5: upSET; [histone H3]-lysine9 N-trimethyltransferase SUV39H: 136342998; [histone H3]-lysine9 N-trimethyltransferase EHMT: G9a; [histone H3]-lysine4 N-trimethyltransferase SETD1: Set1; [histone H3]-lysine36 N-dimethyltransferase NSD2: NSD; [histone H3]-lysine4/36 N-trimethyltransferase SMYD: Smyd3; [histone H3]-lysine79 N-trimethyltransferase: 136350663; [histone H4]-N-methyl-L-lysine20 N-methyltransferase: Hmt4-20 (136342988); [histone H3]-lysine27 N-trimethyltransferase EZH2: E(z); [histone H3]-lysine36 N-dimethyltransferase SETMAR: 136338706, 136342826; calmodulin-lysine N-methyltransferase: 136338796.
- Protein N6,N6-dimethyl-L-lysine => Protein N6,N6,N6-trimethyl-L-lysine. S-Adenosyl-L-methionine + Protein N6,N6-dimethyl-L-lysine <=> S-Adenosyl-L-homocysteine + Protein N6,N6,N6-trimethyl-L-lysine (R04867, EC 2.1.1.354, 2.1.1.355, 2.1.1.356, 2.1.1.360, 2.1.1.366, 2.1.1.60). Catalysed by [histone H3]-lysine4 N-trimethyltransferase ASH1L: ash1; [histone H3]-lysine4 N-trimethyltransferase MLL1: trx; [histone H3]-lysine4 N-trimethyltransferase MLL3: 136348909; [histone H3]-lysine4 N-trimethyltransferase MLL5: upSET; [histone H3]-lysine9 N-trimethyltransferase SUV39H: 136342998; [histone H3]-lysine9 N-trimethyltransferase EHMT: G9a; [histone H3]-N6,N6-dimethyl-lysine9 N-methyltransferase: egg (136345163); [histone H3]-lysine4 N-trimethyltransferase SETD1: Set1; [histone H3]-lysine36 N-dimethyltransferase NSD2: NSD; [histone H3]-lysine4/36 N-trimethyltransferase SMYD: Smyd3; [histone H3]-lysine79 N-trimethyltransferase: 136350663; [histone H3]-lysine27 N-trimethyltransferase EZH2: E(z); calmodulin-lysine N-methyltransferase: 136338796.
- 4-Trimethylammoniobutanal => 4-Trimethylammoniobutanoate. 4-Trimethylammoniobutanal + NAD+ + H2O <=> 4-Trimethylammoniobutanoate + NADH + H+ (R03283, EC 1.2.1.3). Catalysed by aldehyde dehydrogenase (NAD+): 136340157, 136345266; aldehyde dehydrogenase family 7 member A1: Aldh7A1.

Modules complete in this genome:
- Lysine degradation, lysine => saccharopine => acetoacetyl-CoA (M00032)
